Organism: Lawsonia intracellularis PHE/MN1-00. Proteins placed by automatic annotation (unreviewed entries).

Sub-pathway: S-adenosyl-L-methionine from L-methionine
Step 1 of 1: methionine adenosyltransferase (EC 2.5.1.6). Genes: metK (LI0726, Q1MQE7)
  L-methionine + ATP + H2O = S-adenosyl-L-methionine + phosphate + diphosphate [RHEA:21080]

Pathway: S-adenosyl-L-methionine biosynthesis (amino-acid biosynthesis) in Lawsonia intracellularis PHE/MN1-00.
